Organism: Thiothrix eikelboomii. Proteins placed by automatic annotation (unreviewed entries).

Sub-pathway: oxaloacetate from (S)-malate (quinone route)
Step 1 of 1: malate dehydrogenase (quinone) (EC 1.1.5.4). Genes: mqo (SAMN02745130_00447, A0A1T4VX14)
  (S)-malate + a quinone = a quinol + oxaloacetate [RHEA:46012]

Sub-pathway: isocitrate from oxaloacetate
Step 1 of 2: citrate synthase (unknown stereospecificity) (EC 2.3.3.16); citrate (Si)-synthase (EC 2.3.3.1). Genes: SAMN02745130_01726 (A0A1T4WJJ8)
  oxaloacetate + acetyl-CoA + H2O = citrate + CoA + H(+) [RHEA:16845]
Step 1 of 2: citrate synthase (unknown stereospecificity) (EC 2.3.3.16); citrate (Si)-synthase (EC 2.3.3.1); 2-methylcitrate synthase (EC 2.3.3.5). Genes: SAMN02745130_03299 (A0A1T4XQG6)
  oxaloacetate + acetyl-CoA + H2O = citrate + CoA + H(+) [RHEA:16845]
  propanoyl-CoA + oxaloacetate + H2O = (2S,3S)-2-methylcitrate + CoA + H(+) [RHEA:23780]
Step 2 of 2: aconitate hydratase (EC 4.2.1.3); 2-methylisocitrate dehydratase (EC 4.2.1.99). Genes: SAMN02745130_01727 (A0A1T4WIC3)
  citrate = D-threo-isocitrate [RHEA:10336]
  (2S,3R)-3-hydroxybutane-1,2,3-tricarboxylate = 2-methyl-cis-aconitate + H2O [RHEA:17941]

Sub-pathway: succinate from succinyl-CoA (ligase route)
Step 1 of 1: succinate--CoA ligase (ADP-forming) (EC 6.2.1.5); succinate--CoA ligase (GDP-forming) (EC 6.2.1.4). Genes: sucD (SAMN02745130_01725, A0A1T4WIB3), sucC (SAMN02745130_01724, A0A1T4WJJ0)
  succinate + ATP + CoA = succinyl-CoA + ADP + phosphate [RHEA:17661]
  GTP + succinate + CoA = succinyl-CoA + GDP + phosphate [RHEA:22120]

Sub-pathway: fumarate from succinate (eukaryal route)
Step 1 of 1: succinate dehydrogenase (EC 1.3.5.1). Genes: SAMN02745130_01827 (A0A1T4WLP9)
  a quinone + succinate = fumarate + a quinol [RHEA:40523]

Not placed at a step:
Other members. Genes: SAMN02745130_01826 (A0A1T4WN51)

Pathway: tricarboxylic acid cycle (carbohydrate metabolism) in Thiothrix eikelboomii.
